Dimethylallyl diphosphate biosynthesis in Fonsecaea erecta

Class: Isoprenoid biosynthesis. Proteins placed by automatic annotation (unreviewed entries).

Sub-pathway: dimethylallyl diphosphate from isopentenyl diphosphate
Step 1 of 1: isopentenyl-diphosphate Delta-isomerase (EC 5.3.3.2). Genes: AYL99_00880 (A0A178ZYL6)
  isopentenyl diphosphate = dimethylallyl diphosphate [RHEA:23284]
